Organism: Azospirillum lipoferum. Proteins placed by automatic annotation (unreviewed entries).

Sub-pathway: heme A from heme O
Step 1 of 1: heme a synthase (EC 1.17.99.9). Genes: ctaA (FZ942_28760, A0A5A9GCU9)
  Fe(II)-heme o + 2 A + H2O = Fe(II)-heme a + 2 AH2 [RHEA:63388]

Pathway: heme A biosynthesis (porphyrin-containing compound metabolism) in Azospirillum lipoferum.
